# Phytohormone action > gibberellin > biosynthesis > ent-kaurene synthase

Organism: Setaria italica
Source: MapMan bin assignment (PLAZA 5.0)

Genes assigned to this bin (4):
Seita.3G313700 Seita.7G233600 Seita.1G203500 Seita.7G233500

Identifier: 11.6.1.2
Parent bin: Phytohormone action > gibberellin > biosynthesis
